Organism: Pseudohaemophilus paraphrohaemolyticus. Proteins placed by automatic annotation (unreviewed entries).

Sub-pathway: D-glyceraldehyde 3-phosphate and glycerone phosphate from D-glucose
Step 2 of 4: glucose-6-phosphate isomerase (EC 5.3.1.9). Genes: pgi (DPV92_05190, A0A369ZSF1)
  alpha-D-glucose 6-phosphate = beta-D-fructose 6-phosphate [RHEA:11816]
Step 3 of 4: 6-phosphofructokinase (EC 2.7.1.11). Genes: pfkA (DPV92_07585, A0A369ZRK1)
  beta-D-fructose 6-phosphate + ATP = beta-D-fructose 1,6-bisphosphate + ADP + H(+) [RHEA:16109]
Step 4 of 4: fructose-bisphosphate aldolase (EC 4.1.2.13). Genes: DPV92_05575 (A0A369ZSP0)
  beta-D-fructose 1,6-bisphosphate = D-glyceraldehyde 3-phosphate + dihydroxyacetone phosphate [RHEA:14729]

Sub-pathway: D-glyceraldehyde 3-phosphate from glycerone phosphate
Step 1 of 1: triose-phosphate isomerase (EC 5.3.1.1). Genes: tpiA (DPV92_09310, A0A369ZQF1)
  D-glyceraldehyde 3-phosphate = dihydroxyacetone phosphate [RHEA:18585]

Sub-pathway: pyruvate from D-glyceraldehyde 3-phosphate
Step 2 of 5: phosphoglycerate kinase (EC 2.7.2.3). Genes: pgk (DPV92_05580, A0A369ZT55)
  (2R)-3-phosphoglycerate + ATP = (2R)-3-phospho-glyceroyl phosphate + ADP [RHEA:14801]
Step 3 of 5: phosphoglycerate mutase (2,3-diphosphoglycerate-dependent) (EC 5.4.2.11); phosphoglycerate mutase (2,3-diphosphoglycerate-independent) (EC 5.4.2.12). Genes: gpmA (DPV92_02195, A0A369ZSV7)
  (2R)-2-phosphoglycerate = (2R)-3-phosphoglycerate [RHEA:15901]
Step 4 of 5: phosphopyruvate hydratase (EC 4.2.1.11). Genes: eno (DPV92_01690, A0A369ZQQ4)
  (2R)-2-phosphoglycerate = phosphoenolpyruvate + H2O [RHEA:10164]
Step 5 of 5: pyruvate kinase (EC 2.7.1.40). Genes: pyk (DPV92_01425, A0A369ZSE5)
  pyruvate + ATP = phosphoenolpyruvate + ADP + H(+) [RHEA:18157]

Pathway: glycolysis (carbohydrate degradation) in Pseudohaemophilus paraphrohaemolyticus.
